Organism: Spirodela polyrhiza
Source: MapMan bin assignment (MapMan store resource 545)

Genes assigned to this bin (1):
- spipo5g0069200

MapMan bin: RNA processing > RNA homeostasis > non-canonical RNA decapping and decay > exoribonuclease (RAT1/XRN2)
Identifier: 16.4.4.2
Parent bin: RNA processing > RNA homeostasis > non-canonical RNA decapping and decay
